Organism: Rattus norvegicus (translated from human by orthology)
Evidence: text mining, prediction, high-throughput screens or automatic expansion of pathway diagrams; not curated as such by hand

Text-mined or predicted regulation:
Transcription factors without a cited paper, each regulates transcription of [this gene product]: A0A8I5ZMQ8, A6IHU9, Mitf, Tal1, Tfap2c [PAZAR, ReMap, DoRothEA confidence B]; A0A8I6ADX8, A0A8I6GBK7, A6HC66, A6HIJ2, A6KC47, Arnt, B0BMU5, Clock, Elf5, Epas1, Erg, Mef2a, Myod1, Nfic, Nme2, Pax8, Pgr, Rbpj, Runx2, Runx3, Tfap2a, Twist1, Zfp1007l1, Zfp273l-ps1 [ReMap, DoRothEA confidence D]; A6HB98 [ARACNe-GTEx, ReMap, DoRothEA confidence C]; Egr1, Esr1, Ets1, Fos, Foxa1, Gata2, Gata3, Hnf4a, Runx1, Spi1, Tp53 [PAZAR, DoRothEA confidence D]; Foxo1, Znf143 [JASPAR, ReMap, DoRothEA confidence C]

Target: Frmd4a
Identifier: A0A8I6AR03